Organism: Coprinellus micaceus. Proteins placed by automatic annotation (unreviewed entries).

Other members. Genes: FA13DRAFT_1707306 (A0A4Y7TMP7), FA13DRAFT_1808810 (A0A4Y7TY94)

Pathway: sphingolipid metabolism (lipid metabolism) in Coprinellus micaceus.
